Glutamine biosynthesis in Ktedonobacterales bacterium

Genome GCA_030167145.1 (Chloroflexota); 3 of 6 orthologous groups present.

- GdhA, Glutamate dehydrogenase (COG0334; EC 1.4.1.2;EC 1.4.1.4): OJF49_003134 (WIG60386.1, 422 aa), OJF49_003258 (WIG60510.1, 356 aa), OJF49_004016 (WIG61268.1, 361 aa), OJF49_004724 (WIG61975.1, 420 aa)
- GlnA, Glutamine synthetase (COG0174; EC 6.3.1.2): OJF49_000655 (WIG57910.1, 471 aa), OJF49_001993 (WIG59246.1, 477 aa), OJF49_003148 (WIG60400.1, 453 aa)
- GltD, NADPH-dependent glutamate synthase small chain (COG0493; EC 1.4.1.13): OJF49_000853 (WIG58108.1, 801 aa), OJF49_001014 (WIG58269.1, 656 aa), OJF49_003489 (WIG60741.1, 612 aa)
Not found in this genome: GltB1 (COG0067), GltB2 (COG0069), GltB3 (COG0070)
